Non-homologous end-joining - Cucurbita pepo subsp. pepo (vegetable marrow)
KEGG pathway cpep03450
Organism: Cucurbita pepo subsp. pepo (vegetable marrow) (Eukaryotes > Plants > Eudicots > Cucumber family)
The steps and any description are KEGG's general ones. This genome's genes are matched to them by orthology.
Class: Genetic Information Processing > Replication and repair

Nonhomologous end joining (NHEJ) eliminates DNA double-strand breaks (DSBs) by direct ligation. NHEJ involves binding of the KU heterodimer to double-stranded DNA ends, recruitment of DNA-PKcs (MRX complex in yeast), processing of ends, and recruitment of the DNA ligase IV (LIG4)-XRCC4 complex, which brings about ligation. A recent study shows that bacteria accomplish NHEJ using just two proteins (Ku and DNA ligase), whereas eukaryotes require many factors. NHEJ repairs DSBs at all stages of the cell cycle, bringing about the ligation of two DNA DSBs without the need for sequence homology, and so is error-prone.

Genes:
* KU70 (111801020): ATP-dependent DNA helicase 2 subunit KU70 [K10884]
* KU80 (111801125): ATP-dependent DNA helicase 2 subunit KU80 isoform X1 [K10885]
* POL{LAMBDA} (111788101): DNA polymerase lambda isoform X1 [K03512; EC 2.7.7.7, 4.2.99.-]
* 111785068: DNA ligase 4-like [K10777; EC 6.5.1.1]
* ATLIG4 (111805700): DNA ligase 4 isoform X1 [K10777; EC 6.5.1.1]
* 111811385: DNA repair protein XRCC4 isoform X1 [K10886]
* RAD50 (111790570): DNA repair protein RAD50 [K10866; EC 3.6.-.-]
* MRE11 (111796602): double-strand break repair protein MRE11 isoform X1 [K10865]
* 111794004: flap endonuclease 1 isoform X1 [K04799; EC 3.1.-.-]
